One subsystem of EMBL GEMs Tistlia consotensis USBA 355, a genome-scale metabolic model of Tistlia consotensis USBA 355: 7 reactions and 10 genes.
The model file names no subsystems; reactions are grouped by the subsystem or pathway that their identifiers have in BiGG, VMH, KEGG or MetaCyc, so a group may be only a fragment of its pathway.

1. 4 hydroxybenzoate NADPHoxygen oxidoreductase  3 hydroxylating, EC 1.14.13.33
   4-Hydroxybenzoate + H+ + NADPH + O2 → H2O + NADP+ + 3,4-Dihydroxybenzoate  (cytosol)
   Genes: WP_085127461.1

2. Protocatechuate 3 4 dioxygenase, EC 1.13.11.3
   O2 + 3,4-Dihydroxybenzoate → 2 H+ + Cis,cis-Butadiene-1,2,4-tricarboxylate  (cytosol)
   Genes: WP_085126020.1 and WP_085126021.1

3. MUCCY kt, EC 5.5.1.2
   H+ + Cis,cis-Butadiene-1,2,4-tricarboxylate → 4-Carboxymuconolactone  (cytosol)
   Genes: WP_085121804.1

4. 4CMLCL kt, EC 4.1.1.44
   H+ + 4-Carboxymuconolactone → CO2 + 5-Oxo-4,5-dihydrofuran-2-acetate  (cytosol)
   Genes: WP_085125284.1

5. 3-oxoadipate enol-lactone hydrolase, EC 3.1.1.24
   H2O + 5-Oxo-4,5-dihydrofuran-2-acetate → H+ + 3-Oxoadipate  (cytosol)
   Genes: WP_085122744.1 or WP_085126019.1

6. 3-oxoadipate CoA-transferase, EC 2.8.3.6
   Succinyl-CoA + 3-Oxoadipate → 3-Oxoadipyl-CoA + Succinate  (cytosol)
   Genes: WP_085123231.1 and WP_085123372.1

7. Dehydroshikimate dehydratase, EC 4.2.1.118
   3-Dehydroshikimate → H2O + 3,4-Dihydroxybenzoate  (cytosol)
   Genes: WP_085124463.1

Subsystem: Aromatic Compounds Degradation, B Ketoadipate pathway